Pathway: D-Amino acid metabolism - Methylobacterium durans
KEGG pathway mets00470
Organism: Methylobacterium durans (Prokaryotes > Bacteria > Alphaproteobacteria > Methylobacterium)
Derived from the reference map by orthology, which does not show that the pathway is active here.
Class: Metabolism > Metabolism of other amino acids

[Reactions]
  D-Ornithine <=> 5-Amino-2-oxopentanoic acid. D-Ornithine + 2-Oxo acid <=> 5-Amino-2-oxopentanoic acid + D-Amino acid (R02459, EC 2.6.1.21). Catalysed by D-alanine transaminase: DK389_06535.
  D-Arginine <=> 5-Guanidino-2-oxopentanoate. D-Arginine + 2-Oxo acid <=> 5-Guanidino-2-oxopentanoate + D-Amino acid (R02924, EC 2.6.1.21). Catalysed by D-alanine transaminase: DK389_06535.
  L-Alanine <=> D-Alanine (R00401, EC 5.1.1.1). Catalysed by alanine racemase: alr (DK389_16545).
  D-Alanine <=> Pyruvate. D-Alanine + 2-Oxoglutarate <=> Pyruvate + D-Glutamate (R01148, EC 2.6.1.21). Catalysed by D-alanine transaminase: DK389_06535.
  D-Alanine <=> Pyruvate. D-Amino acid + Pyruvate <=> 2-Oxo acid + D-Alanine (R01344, EC 2.6.1.21). Catalysed by D-alanine transaminase: DK389_06535.
  D-Glutamine => D-Glutamate. D-Glutamine + H2O <=> D-Glutamate + Ammonia (R01579, EC 3.5.1.2). Catalysed by glutaminase: DK389_18775; phosphoribosylformylglycinamidine synthase subunit PurQ / glutaminase: DK389_03595.
  D-Glutamate => N-Acetyl-D-glutamate. D-Glutamate + Acetyl-CoA <=> N-Acetyl-D-glutamate + CoA (R13096, EC 2.3.1.-). Catalysed by D-glutamate N-acetyltransferase: DK389_08960.
  N-Acetyl-D-glutamate <=> N-Acetyl-L-glutamate (R13097, EC 5.1.1.25). Catalysed by L-Ala-D/L-Glu epimerase / N-acetyl-D-glutamate racemase: DK389_08955.
  L-Glutamate <=> D-Glutamate (R00260, EC 5.1.1.3). Catalysed by glutamate racemase: DK389_10210.
  D-Phenylalanine <=> Phenylpyruvate. D-Phenylalanine + 2-Oxoglutarate <=> Phenylpyruvate + D-Glutamate (R01582, EC 2.6.1.21). Catalysed by D-alanine transaminase: DK389_06535.
  LL-2,6-Diaminoheptanedioate <=> meso-2,6-Diaminoheptanedioate (R02735, EC 5.1.1.7). Catalysed by diaminopimelate epimerase: DK389_30765.
  meso-2,6-Diaminoheptanedioate => L-Lysine. meso-2,6-Diaminoheptanedioate <=> L-Lysine + CO2 (R00451, EC 4.1.1.20). Catalysed by diaminopimelate decarboxylase: lysA (DK389_15725).
  D-Lysine => 6-Amino-2-oxohexanoate. D-Lysine + 2-Oxo acid <=> 6-Amino-2-oxohexanoate + D-Amino acid (R02851, EC 2.6.1.21). Catalysed by D-alanine transaminase: DK389_06535.
